FMN biosynthesis in Mannheimia bovis

Class: Cofactor biosynthesis. Proteins placed by automatic annotation (unreviewed entries).

Sub-pathway: FMN from riboflavin (ATP route)
Step 1 of 1: riboflavin kinase (EC 2.7.1.26); FAD synthase (EC 2.7.7.2). Genes: ribF (ICJ55_01025, A0A7H1C315)
  riboflavin + ATP = FMN + ADP + H(+) [RHEA:14357]
  FMN + ATP + H(+) = FAD + diphosphate [RHEA:17237]
